Pyrimidine metabolism - Corallococcus coralloides
KEGG pathway ccx00240
Organism: Corallococcus coralloides (Prokaryotes > Bacteria > Myxococcota > Corallococcus)
Projected from a reference pathway through KEGG orthologs, so not all of it need apply to this organism.
Class: Metabolism > Nucleotide metabolism

Pyrimidine deoxyribonucleotide biosynthesis, UDP => dTTP (module M00938, complete in this genome):
Step 1: UDP => dUDP. dUDP + Thioredoxin disulfide + H2O <=> Thioredoxin + UDP (R02018, EC 1.17.4.1). Catalysed by ribonucleoside-diphosphate reductase alpha chain: nrdA (COCOR_02422), nrdA1 (COCOR_05137); ribonucleoside-diphosphate reductase beta chain: nrdB (COCOR_02421).
Step 2: dUDP <=> dUTP. ATP + dUDP <=> ADP + dUTP (R02331, EC 2.7.4.6). Catalysed by nucleoside-diphosphate kinase: ndk (COCOR_04497).
Step 3: dUTP => dUMP. dUTP + H2O <=> dUMP + Diphosphate (R02100, EC 3.6.1.23). Catalysed by dUTP diphosphatase: dut (COCOR_06015).
Step 4: dUMP => dTMP. dUMP + 5,10-Methylenetetrahydrofolate <=> Dihydrofolate + dTMP (R02101, EC 2.1.1.45). Catalysed by thymidylate synthase: thyA (COCOR_06488).
Step 5: dTMP => dTDP. ATP + dTMP <=> ADP + dTDP (R02094, EC 2.7.4.9). Catalysed by dTMP kinase: tmk (COCOR_04687), tmk1 (COCOR_05462).
Step 6: dTDP <=> dTTP. ATP + dTDP <=> ADP + dTTP (R02093, EC 2.7.4.6). Catalysed by nucleoside-diphosphate kinase: ndk.

Pyrimidine ribonucleotide biosynthesis, UMP => UDP/UTP,CDP/CTP (module M00052, complete in this genome):
Step 1: UMP <=> UDP. ATP + UMP <=> ADP + UDP (R00158, EC 2.7.4.22). Catalysed by uridylate kinase: pyrH (COCOR_02225).
Step 2: UDP <=> UTP. ATP + UDP <=> ADP + UTP (R00156, EC 2.7.4.6). Catalysed by nucleoside-diphosphate kinase: ndk.
Step 3: UTP => CTP. ATP + UTP + Ammonia <=> ADP + Orthophosphate + CTP (R00571, EC 6.3.4.2). Catalysed by CTP synthase: pyrG (COCOR_01035). Alternatively: ATP + UTP + L-Glutamine + H2O <=> ADP + Orthophosphate + CTP + L-Glutamate (R00573, EC 6.3.4.2). Catalysed by CTP synthase: pyrG.
Step 4: CTP <=> CDP. ATP + CDP <=> ADP + CTP (R00570, EC 2.7.4.6). Catalysed by nucleoside-diphosphate kinase: ndk.

Deoxyribonucleotide biosynthesis, ADP/GDP/CDP/UDP => dATP/dGTP/dCTP/dUTP (module M00053, complete in this genome):
Step 1: ADP => dADP. dADP + Thioredoxin disulfide + H2O <=> Thioredoxin + ADP (R02017, EC 1.17.4.1). Catalysed by ribonucleoside-diphosphate reductase alpha chain: nrdA, nrdA1; ribonucleoside-diphosphate reductase beta chain: nrdB.
Step 2: dADP => dATP. ATP + dADP <=> ADP + dATP (R01137, EC 2.7.4.6). Catalysed by nucleoside-diphosphate kinase: ndk.
Step 3: New starting compound: GDP => dGDP. dGDP + Thioredoxin disulfide + H2O <=> GDP + Thioredoxin (R02019, EC 1.17.4.1). Catalysed by ribonucleoside-diphosphate reductase alpha chain: nrdA, nrdA1; ribonucleoside-diphosphate reductase beta chain: nrdB.
Step 4: dGDP => dGTP. ATP + dGDP <=> ADP + dGTP (R01857, EC 2.7.4.6). Catalysed by nucleoside-diphosphate kinase: ndk.
Step 5: New starting compound: CDP => dCDP. dCDP + Thioredoxin disulfide + H2O <=> Thioredoxin + CDP (R02024, EC 1.17.4.1). Catalysed by ribonucleoside-diphosphate reductase alpha chain: nrdA, nrdA1; ribonucleoside-diphosphate reductase beta chain: nrdB.
Step 6: dCDP <=> dCTP. ATP + dCDP <=> ADP + dCTP (R02326, EC 2.7.4.6). Catalysed by nucleoside-diphosphate kinase: ndk.
Step 7: New starting compound: UDP => dUDP. Reaction R02018 (nrdA, nrdA1, nrdB), as in step 1 of module M00938.
Step 8: dUDP <=> dUTP. Reaction R02331 (ndk), as in step 2 of module M00938.

De novo pyrimidine biosynthesis, glutamine (+ PRPP) => UMP (module M00051, partly present):
Step 1: L-Glutamine => Carbamoyl phosphate. 2 ATP + L-Glutamine + HCO3- + H2O <=> 2 ADP + Orthophosphate + L-Glutamate + Carbamoyl phosphate (R00575, EC 6.3.5.5). Catalysed by carbamoyl-phosphate synthase large subunit: carB (COCOR_03257); carbamoyl-phosphate synthase small subunit: carA (COCOR_04530).
Step 2: Carbamoyl phosphate => N-Carbamoyl-L-aspartate. Carbamoyl phosphate + L-Aspartate <=> Orthophosphate + N-Carbamoyl-L-aspartate (R01397, EC 2.1.3.2). Catalysed by aspartate carbamoyltransferase catalytic subunit: pyrB (COCOR_04532).
Step 3: N-Carbamoyl-L-aspartate <=> (S)-Dihydroorotate. (S)-Dihydroorotate + H2O <=> N-Carbamoyl-L-aspartate (R01993, EC 3.5.2.3). Catalysed by dihydroorotase: pyrC (COCOR_04531).
Step 4: (S)-Dihydroorotate <=> Orotate. (S)-Dihydroorotate + Quinone <=> Orotate + Hydroquinone (R01868, EC 1.3.5.2). Catalysed by dihydroorotate dehydrogenase: pyrD (COCOR_05021).
Step 5: Orotate + 5-Phospho-alpha-D-ribose 1-diphosphate <=> Orotidine 5'-phosphate. Orotidine 5'-phosphate + Diphosphate <=> Orotate + 5-Phospho-alpha-D-ribose 1-diphosphate (R01870, EC 2.4.2.10). Catalysed by orotate phosphoribosyltransferase: pyrE (COCOR_04837).
Step 6: Orotidine 5'-phosphate => UMP. Orotidine 5'-phosphate <=> UMP + CO2 (R00965, EC 4.1.1.23). Catalysed by orotidine-5'-phosphate decarboxylase: pyrF (COCOR_06455).

Further reactions:
3-Oxopropanoate => 3-Hydroxypropanoate. 3-Hydroxypropanoate + NADP+ <=> 3-Oxopropanoate + NADPH + H+ (R09289, EC 1.1.1.-). Catalysed by 3-hydroxypropanoate dehydrogenase: COCOR_07832; 3-hydroxy acid dehydrogenase / malonic semialdehyde reductase: ydfG6 (COCOR_07622).
Uracil => UMP. UMP + Diphosphate <=> Uracil + 5-Phospho-alpha-D-ribose 1-diphosphate (R00966, EC 2.4.2.9). Catalysed by uracil phosphoribosyltransferase: upp (COCOR_00101), COCOR_02418.
UMP => Uridine. UMP + H2O <=> Uridine + Orthophosphate (R00963, EC 3.1.3.5). Catalysed by 5'-nucleotidase: yhcR (COCOR_01916), yfkN1 (COCOR_02211), yhcR1 (COCOR_02243), yhcR2 (COCOR_07023); 5'/3'-nucleotidase: surE (COCOR_03327); 5'-nucleotidase / UDP-sugar diphosphatase: COCOR_03541.
Uridine => UMP. ATP + Uridine <=> ADP + UMP (R00964, EC 2.7.1.48). Catalysed by uridine kinase: udk (COCOR_03813).
Uracil <=> Pseudouridine 5'-phosphate. Uracil + D-Ribose 5-phosphate <=> Pseudouridine 5'-phosphate + H2O (R01055, EC 4.2.1.70). Catalysed by pseudouridylate synthase: psuG (COCOR_03079).
Uridine => UMP. UTP + Uridine <=> UDP + UMP (R00967). Catalysed by uridine kinase: udk.
Uridine => UMP. GTP + Uridine <=> GDP + UMP (R00968, EC 2.7.1.48). Catalysed by uridine kinase: udk.
Uridine => UMP. ITP + Uridine <=> IDP + UMP (R00970). Catalysed by uridine kinase: udk.
Uridine <=> Uracil. Uridine + Orthophosphate <=> Uracil + alpha-D-Ribose 1-phosphate (R01876, EC 2.4.2.2). Catalysed by pyrimidine-nucleoside phosphorylase: pdp (COCOR_06187).
Uridine => UMP. dGTP + Uridine <=> dGDP + UMP (R01880). Catalysed by uridine kinase: udk.
Uridine => UMP. dTTP + Uridine <=> dTDP + UMP (R02097). Catalysed by uridine kinase: udk.
Uridine => UMP. dCTP + Uridine <=> dCDP + UMP (R02327). Catalysed by uridine kinase: udk.
Uridine => UMP. dUTP + Uridine <=> dUDP + UMP (R02332). Catalysed by uridine kinase: udk.
dUMP => dUDP. ATP + dUMP <=> ADP + dUDP (R02098, EC 2.7.4.9). Catalysed by dTMP kinase: tmk, tmk1.
dUMP => Deoxyuridine. dUMP + H2O <=> Deoxyuridine + Orthophosphate (R02102, EC 3.1.3.5). Catalysed by 5'-nucleotidase: yhcR, yfkN1, yhcR1, yhcR2; 5'/3'-nucleotidase: surE; 5'-nucleotidase / UDP-sugar diphosphatase: COCOR_03541.
Deoxyuridine => dUMP. ATP + Deoxyuridine <=> ADP + dUMP (R02099, EC 2.7.1.21). Catalysed by thymidine kinase: tdk (COCOR_02417).
Deoxyuridine <=> Uracil. Deoxyuridine + Orthophosphate <=> Uracil + 2-Deoxy-D-ribose 1-phosphate (R02484, EC 2.4.2.2). Catalysed by pyrimidine-nucleoside phosphorylase: pdp.
dTMP => Thymidine. dTMP + H2O <=> Thymidine + Orthophosphate (R01569, EC 3.1.3.5). Catalysed by 5'-nucleotidase: yhcR, yfkN1, yhcR1, yhcR2; 5'/3'-nucleotidase: surE; 5'-nucleotidase / UDP-sugar diphosphatase: COCOR_03541.
Thymidine => dTMP. ATP + Thymidine <=> ADP + dTMP (R01567, EC 2.7.1.21). Catalysed by thymidine kinase: tdk.
Thymidine <=> Thymine + 2-Deoxy-D-ribose 1-phosphate. Thymidine + Orthophosphate <=> Thymine + 2-Deoxy-D-ribose 1-phosphate (R01570, EC 2.4.2.2). Catalysed by pyrimidine-nucleoside phosphorylase: pdp.
dTTP => dTMP. dTTP + H2O <=> dTMP + Diphosphate (R11323, EC 3.6.1.9, 3.6.1.-). Catalysed by nucleoside triphosphate diphosphatase: mazG (COCOR_02654); nucleoside triphosphate pyrophosphatase: maf (COCOR_02005), maf1 (COCOR_05402).
UTP => UMP. UTP + H2O <=> UMP + Diphosphate (R00662, EC 3.6.1.9, 3.6.1.-). Catalysed by nucleoside triphosphate diphosphatase: mazG; nucleoside triphosphate pyrophosphatase: maf, maf1.
CTP => CMP. CTP + H2O <=> CMP + Diphosphate (R00515, EC 3.6.1.9, 3.6.1.-). Catalysed by nucleoside triphosphate diphosphatase: mazG; nucleoside triphosphate pyrophosphatase: maf, maf1.
Cytosine <=> Cytidine. Cytidine + Orthophosphate <=> Cytosine + alpha-D-Ribose 1-phosphate (R02296, EC 2.4.2.2). Catalysed by pyrimidine-nucleoside phosphorylase: pdp.
Cytidine => CMP. ATP + Cytidine <=> ADP + CMP (R00513, EC 2.7.1.48). Catalysed by uridine kinase: udk.
CMP => Cytidine. CMP + H2O <=> Cytidine + Orthophosphate (R00511, EC 3.1.3.5). Catalysed by 5'-nucleotidase: yhcR, yfkN1, yhcR1, yhcR2; 5'/3'-nucleotidase: surE; 5'-nucleotidase / UDP-sugar diphosphatase: COCOR_03541.
Cytidine => CMP. UTP + Cytidine <=> UDP + CMP (R00516). Catalysed by uridine kinase: udk.
CMP <=> CDP. ATP + CMP <=> ADP + CDP (R00512, EC 2.7.4.25). Catalysed by CMP/dCMP kinase: cmk (COCOR_03905).
dCMP => dUMP. dCMP + H2O <=> dUMP + Ammonia (R01663, EC 3.5.4.12). Catalysed by dCMP deaminase: comEB (COCOR_03897).
dCMP => Deoxycytidine. dCMP + H2O <=> Deoxycytidine + Orthophosphate (R01664, EC 3.1.3.5). Catalysed by 5'-nucleotidase: yhcR, yfkN1, yhcR1, yhcR2; 5'/3'-nucleotidase: surE; 5'-nucleotidase / UDP-sugar diphosphatase: COCOR_03541.
Deoxycytidine => dCMP. ATP + Deoxycytidine <=> ADP + dCMP (R01666, EC 2.7.1.74). Catalysed by deoxyadenosine/deoxycytidine kinase: dck (COCOR_03075), dck1 (COCOR_05454).
dCMP <=> dCDP. ATP + dCMP <=> ADP + dCDP (R01665, EC 2.7.4.25). Catalysed by CMP/dCMP kinase: cmk.
2'-Deoxy-5-hydroxymethylcytidine-5'-diphosphate => 2'-Deoxy-5-hydroxymethylcytidine-5'-triphosphate. 2'-Deoxy-5-hydroxymethylcytidine-5'-diphosphate + ATP <=> 2'-Deoxy-5-hydroxymethylcytidine-5'-triphosphate + ADP (R00139, EC 2.7.4.6). Catalysed by nucleoside-diphosphate kinase: ndk.
Deoxycytidine => Deoxyuridine. Deoxycytidine + H2O <=> Deoxyuridine + Ammonia (R02485, EC 3.5.4.5). Catalysed by cytidine deaminase: cdd (COCOR_06184).
Cytidine => CMP. GTP + Cytidine <=> GDP + CMP (R00517, EC 2.7.1.48). Catalysed by uridine kinase: udk.
Cytidine => CMP. dATP + Cytidine <=> dADP + CMP (R01548). Catalysed by uridine kinase: udk.
Cytidine => Uridine. Cytidine + H2O <=> Uridine + Ammonia (R01878, EC 3.5.4.5). Catalysed by cytidine deaminase: cdd.
Cytidine => CMP. dGTP + Cytidine <=> dGDP + CMP (R02091). Catalysed by uridine kinase: udk.
Cytidine => CMP. dCTP + Cytidine <=> dCDP + CMP (R02371). Catalysed by uridine kinase: udk.
Cytidine => CMP. dUTP + Cytidine <=> dUDP + CMP (R02372). Catalysed by uridine kinase: udk.
2',3'-Cyclic UMP => 3'-UMP. 2',3'-Cyclic UMP + H2O <=> 3'-UMP (R03538, EC 3.1.4.16). Catalysed by 2',3'-cyclic-nucleotide 2'-phosphodiesterase / 3'-nucleotidase: yfkN (COCOR_01782).
3'-UMP => Uridine. 3'-UMP + H2O <=> Uridine + Orthophosphate (R01877, EC 3.1.3.6). Catalysed by 2',3'-cyclic-nucleotide 2'-phosphodiesterase / 3'-nucleotidase: yfkN; 5'/3'-nucleotidase: surE.
2',3'-Cyclic CMP => 3'-CMP. 2',3'-Cyclic CMP + H2O <=> 3'-CMP (R03929, EC 3.1.4.16). Catalysed by 2',3'-cyclic-nucleotide 2'-phosphodiesterase / 3'-nucleotidase: yfkN.
3'-CMP => Cytidine. 3'-CMP + H2O <=> Cytidine + Orthophosphate (R02370, EC 3.1.3.6). Catalysed by 2',3'-cyclic-nucleotide 2'-phosphodiesterase / 3'-nucleotidase: yfkN; 5'/3'-nucleotidase: surE.

Compounds on the reference map, across all species:
UDP; DNA; RNA; CMP; CTP; L-Glutamine; UTP; Urea; beta-Alanine; UMP; Uracil; CDP; 5-Phospho-alpha-D-ribose 1-diphosphate; Carbamoyl phosphate; Thymine; Thymidine; 3-Oxopropanoate; dCMP; Orotate; Uridine; (S)-Dihydroorotate; dTDP; dTMP; dUMP; Cytosine; Malonate; 5,6-Dihydrouracil; N-Carbamoyl-L-aspartate; dCTP; dTTP; dUTP; Cytidine; Deoxyuridine; 2-Deoxy-D-ribose 1-phosphate; dCDP; Barbiturate; Deoxycytidine; 3',5'-Cyclic CMP; 3-Hydroxypropanoate; Orotidine 5'-phosphate; Pseudouridine 5'-phosphate; (R)-3-Amino-2-methylpropanoate; dUDP; 3'-UMP; Carbamate; Pseudouridine; Methylmalonate; 2',3'-Cyclic CMP; 2',3'-Cyclic UMP; 5-Methylcytosine; 3-Ureidopropionate; 5-Hydroxymethyldeoxycytidylate; 5-Methylbarbiturate; 3'-CMP; P1,P4-Bis(5'-uridyl) tetraphosphate; 2'-Deoxy-5-hydroxymethylcytidine-5'-diphosphate; 2'-Deoxy-5-hydroxymethylcytidine-5'-triphosphate; 3-Oxo-3-ureidopropanoate; (Z)-3-Ureidoacrylate peracid; (Z)-3-Peroxyaminoacrylate; Aminoacrylate; Ureidoacrylate; 3-Oxo-3-ureidoisobutyrate; (R)-5,6-Dihydrothymine; (R)-3-Ureidoisobutyrate; 3',5'-Cyclic UMP

Modules complete in this genome:
Pyrimidine ribonucleotide biosynthesis, UMP => UDP/UTP,CDP/CTP (M00052)
Deoxyribonucleotide biosynthesis, ADP/GDP/CDP/UDP => dATP/dGTP/dCTP/dUTP (M00053)
Pyrimidine deoxyribonucleotide biosynthesis, UDP => dTTP (M00938)

Related pathways:
Pentose phosphate pathway; Arginine biosynthesis; Alanine, aspartate and glutamate metabolism; Valine, leucine and isoleucine degradation; beta-Alanine metabolism
